L-kynurenine degradation in Jiangella anatolica

Class: Amino-acid degradation. Proteins placed by automatic annotation (unreviewed entries).

Sub-pathway: L-alanine and anthranilate from L-kynurenine
Step 1 of 1: kynureninase (EC 3.7.1.3). Genes: kynU (C1I92_04775, A0A2W2BJJ0)
  3-hydroxy-L-kynurenine + H2O = 3-hydroxyanthranilate + L-alanine + H(+) [RHEA:25143]
  L-kynurenine + H2O = anthranilate + L-alanine + H(+) [RHEA:16813]
